A KEGG organism pathway
Organism: Kazachstania africana (Eukaryotes > Fungi > Ascomycetes > Saccharomycetes)
Projected from a reference pathway through KEGG orthologs, so not all of it need apply to this organism.

Reaction sequence 1
1. 2-Oxoglutarate + Acetyl-CoA => (R)-2-Hydroxybutane-1,2,4-tricarboxylate. Acetyl-CoA + H2O + 2-Oxoglutarate <=> (R)-2-Hydroxybutane-1,2,4-tricarboxylate + CoA (R00271, EC 2.3.3.14). Catalysed by homocitrate synthase: KAFR0B01160 (KAFR_0B01160).
2. (R)-2-Hydroxybutane-1,2,4-tricarboxylate <=> (Z)-But-1-ene-1,2,4-tricarboxylate. (R)-2-Hydroxybutane-1,2,4-tricarboxylate <=> (Z)-But-1-ene-1,2,4-tricarboxylate + H2O (R03444, EC 4.2.1.-). Catalysed by homoaconitase: KAFR0F01540 (KAFR_0F01540).
3. (Z)-But-1-ene-1,2,4-tricarboxylate <=> Homoisocitrate. Homoisocitrate <=> (Z)-But-1-ene-1,2,4-tricarboxylate + H2O (R04371, EC 4.2.1.36). Catalysed by homoaconitate hydratase: KAFR0E02730 (KAFR_0E02730).
4. Homoisocitrate <=> 2-Oxoadipate. Homoisocitrate + NAD+ <=> 2-Oxoadipate + CO2 + NADH + H+ (R01934, EC 1.1.1.87). Catalysed by homoisocitrate dehydrogenase: KAFR0J01360 (KAFR_0J01360).
5. 2-Oxoadipate <=> L-2-Aminoadipate. L-2-Aminoadipate + 2-Oxoglutarate <=> 2-Oxoadipate + L-Glutamate (R01939, EC 2.6.1.39). Catalysed by aromatic amino acid aminotransferase I / 2-aminoadipate transaminase: KAFR0D01420 (KAFR_0D01420).
6. L-2-Aminoadipate => L-2-Aminoadipate adenylate. L-2-Aminoadipate + ATP <=> L-2-Aminoadipate adenylate + Diphosphate (R03098, EC 1.2.1.95). Catalysed by L-2-aminoadipate reductase: KAFR0D02630 (KAFR_0D02630).
7. L-2-Aminoadipate adenylate => alpha-Aminoadipoyl-S-acyl enzyme. L-2-Aminoadipate adenylate + Holo-Lys2 <=> alpha-Aminoadipoyl-S-acyl enzyme + AMP (R04863, EC 1.2.1.95). Catalysed by L-2-aminoadipate reductase: KAFR0D02630.
8. alpha-Aminoadipoyl-S-acyl enzyme => L-2-Aminoadipate 6-semialdehyde. alpha-Aminoadipoyl-S-acyl enzyme + NADPH + H+ <=> L-2-Aminoadipate 6-semialdehyde + Holo-Lys2 + NADP+ (R04390, EC 1.2.1.95). Catalysed by L-2-aminoadipate reductase: KAFR0D02630.
9. L-2-Aminoadipate 6-semialdehyde <=> N6-(L-1,3-Dicarboxypropyl)-L-lysine. N6-(L-1,3-Dicarboxypropyl)-L-lysine + NADP+ + H2O <=> L-Glutamate + L-2-Aminoadipate 6-semialdehyde + NADPH + H+ (R02315, EC 1.5.1.10). Catalysed by saccharopine dehydrogenase (NADP+, L-glutamate forming): KAFR0C04810 (KAFR_0C04810).
10. N6-(L-1,3-Dicarboxypropyl)-L-lysine <=> L-Lysine. N6-(L-1,3-Dicarboxypropyl)-L-lysine + NAD+ + H2O <=> L-Lysine + 2-Oxoglutarate + NADH + H+ (R00715, EC 1.5.1.7). Catalysed by saccharopine dehydrogenase (NAD+, L-lysine forming): KAFR0A00160 (KAFR_0A00160).

Further reactions
- L-Aspartate => 4-Phospho-L-aspartate. ATP + L-Aspartate <=> ADP + 4-Phospho-L-aspartate (R00480, EC 2.7.2.4). Catalysed by aspartate kinase: KAFR0L00780 (KAFR_0L00780).
- 4-Phospho-L-aspartate => L-Aspartate 4-semialdehyde. L-Aspartate 4-semialdehyde + Orthophosphate + NADP+ <=> 4-Phospho-L-aspartate + NADPH + H+ (R02291, EC 1.2.1.11). Catalysed by aspartate-semialdehyde dehydrogenase: KAFR0B05830 (KAFR_0B05830).
- L-Homoserine <=> L-Aspartate 4-semialdehyde. L-Homoserine + NAD+ <=> L-Aspartate 4-semialdehyde + NADH + H+ (R01773, EC 1.1.1.3). Catalysed by homoserine dehydrogenase: KAFR0B06920 (KAFR_0B06920).
- L-Homoserine <=> L-Aspartate 4-semialdehyde. L-Homoserine + NADP+ <=> L-Aspartate 4-semialdehyde + NADPH + H+ (R01775, EC 1.1.1.3). Catalysed by homoserine dehydrogenase: KAFR0B06920.

The pathway described above: Lysine biosynthesis - Kazachstania africana
KEGG pathway kaf00300
Class: Metabolism > Amino acid metabolism

Modules complete in this genome
- Lysine biosynthesis, AAA pathway, 2-oxoglutarate => 2-aminoadipate => lysine (M00030)
- Lysine biosynthesis, 2-oxoglutarate => 2-oxoadipate (M00433)
